Methionine biosynthesis in Phytobacter MRY16-398

Genome GCF_003925915.1 (Gammaproteobacteria); 7 of 10 orthologous groups present.

- ThrA, Homoserine dehydrogenase (COG0460; EC 1.1.1.3): MRY16398_RS24625 (WP_039078273.1, 820 aa), MRY16398_RS28170 (WP_039077292.1, 810 aa)
  (1) L-homoserine + NAD(+) = L-aspartate 4-semialdehyde + NADH + H(+). (2) L-homoserine + NADP(+) = L-aspartate 4-semialdehyde + NADPH + H(+)
- MetA, Homoserine O-succinyltransferase (COG1897; EC 2.3.1.46): MRY16398_RS27270 (WP_039076763.1, 309 aa)
  L-homoserine + succinyl-CoA = O-succinyl-L-homoserine + CoA
- MetC, Cystathionine gamma-synthase (COG0626; EC 2.5.1.48): MRY16398_RS03855 (WP_039078077.1, 395 aa), MRY16398_RS04860 (WP_125123919.1, 380 aa), MRY16398_RS07880 (WP_125124126.1, 401 aa), MRY16398_RS28175 (WP_039077293.1, 386 aa)
  O-succinyl-L-homoserine + L-cysteine = L,L-cystathionine + succinate + H(+)
- MetE, Methionine synthase II (cobalamin-independent) (COG0620; EC 2.1.1.14): MRY16398_RS12390 (WP_071195310.1, 343 aa), MRY16398_RS13930 (WP_107222775.1, 368 aa), MRY16398_RS27675 (WP_125125567.1, 753 aa)
  5-methyltetrahydropteroyltri-L-glutamate + L-homocysteine = tetrahydropteroyltri-L-glutamate + L-methionine
- MetH1, Methionine synthase I (cobalamin-dependent), methyltransferase domain (COG0646; EC 2.1.1.13): MRY16398_RS27235 (WP_125125548.1, 1227 aa)
  (6S)-5-methyl-5,6,7,8-tetrahydrofolate + L-homocysteine = (6S)-5,6,7,8-tetrahydrofolate + L-methionine
- MetH2, Methionine synthase I, cobalamin-binding domain (COG1410; EC 2.1.1.13): MRY16398_RS27235 (WP_125125548.1, 1227 aa)
  (6S)-5-methyl-5,6,7,8-tetrahydrofolate + L-homocysteine = (6S)-5,6,7,8-tetrahydrofolate + L-methionine
- MetK, S-adenosylmethionine synthetase (COG0192; EC 2.5.1.6): MRY16398_RS04500 (WP_125123898.1, 384 aa)
  L-methionine + ATP + H2O = S-adenosyl-L-methionine + phosphate + diphosphate
Not found in this genome: MET2 (COG2021), MET17 (COG2873), MetK2 (COG1812)
